One subsystem of 2697503.3 (emmamglass/ProbioticsAndWomensHealth), a genome-scale metabolic model of Virgibacillus doumboii: 7 reactions and 10 genes.
The model file names no subsystems; reactions are grouped by the subsystem or pathway that their identifiers have in BiGG, VMH, KEGG or MetaCyc, so a group may be only a fragment of its pathway.
The model names genes by KEGG entries, such as lao:AOX59_06915. These are probably homologs, not this organism's own genes.

1. ATP:propanoate phosphotransferase, EC 2.7.2.1, 2.7.2.15
   Propionate + ATP ⇌ Propionyl phosphate + ADP  (cytosol)
   Genes: lao:AOX59_06915 or achr:C2U31_11105

2. PTAALT-RXN, EC 2.3.1.-, 2.3.1.222, 2.3.1.8
   Phosphate + Propionyl-CoA ⇌ CoA + Propionyl phosphate  (cytosol)
   Genes: lao:AOX59_15490

3. 2-Hydroxybutane-1,2,3-tricarboxylate hydro-lyase, EC 4.2.1.79
   2-Methylcitrate ⇌ cis-2-Methylaconitate + H2O  (cytosol)
   Genes: lao:AOX59_17845

4. ATP:propanoate adenyltransferase, EC 6.2.1.1, 6.2.1.17
   ATP + Propionate → Propionyladenylate + PPi  (cytosol)
   Genes: lao:AOX59_14300 or beo:BEH_13060 or lao:AOX59_13615 or vil:CFK37_02065

5. Propionyladenylate:Coa Propionyltransferase, EC 6.2.1.1, 6.2.1.17
   CoA + Propionyladenylate ⇌ AMP + H+ + Propionyl-CoA  (cytosol)
   Genes: lao:AOX59_14300 or beo:BEH_13060 or lao:AOX59_13615 or vil:CFK37_02065

6. Glycerone-Phosphate Phosphate-Lyase (Methylglyoxal-Forming), EC 4.2.3.3
   Glycerone-phosphate → Phosphate + 2-Oxopropanal  (cytosol)
   Genes: vne:CFK40_11135

7. Acetoacetyl-CoA:acetate CoA-transferase, EC 2.8.3.-, 2.8.3.8
   Acetate + Acetoacetyl-CoA ⇌ Acetyl-CoA + Acetoacetate  (cytosol)
   Genes: pgq:FK545_06335

Genes: lao:AOX59_06915, achr:C2U31_11105, lao:AOX59_17845, lao:AOX59_14300, beo:BEH_13060, lao:AOX59_13615, vil:CFK37_02065, lao:AOX59_15490, vne:CFK40_11135, pgq:FK545_06335

Subsystem: Propanoate metabolism